A KEGG organism pathway
Organism: Pseudomonas fluorescens SBW25 (Prokaryotes > Bacteria > other Gammaproteobacteria > Pseudomonas)
Projected from a reference pathway through KEGG orthologs, so not all of it need apply to this organism.

## Reactions
* Succinate + Quinone => Fumarate + Hydroquinone. Quinone + Succinate <=> Hydroquinone + Fumarate (R02164, EC 1.3.5.1). Catalysed by succinate dehydrogenase flavoprotein subunit: sdhA (PFLU_1818); succinate dehydrogenase iron-sulfur subunit: sdhB (PFLU_1819); succinate dehydrogenase cytochrome b subunit: sdhC (PFLU_1816); succinate dehydrogenase membrane anchor subunit: PFLU_1817.
* Ubiquinone + NADH + H+ => Ubiquinol + NAD+. Ubiquinone + NADH + H+ + 4 H+ <=> Ubiquinol + NAD+ + 4 H+ (R11945, EC 7.1.1.2). Catalysed by NADH-quinone oxidoreductase subunit A: PFLU_3818; NADH-quinone oxidoreductase subunit B: PFLU_3819; NADH-quinone oxidoreductase subunit E: PFLU_3821; NADH-quinone oxidoreductase subunit F: PFLU_3822; NADH-quinone oxidoreductase subunit G: PFLU_3823; NADH-quinone oxidoreductase subunit H: PFLU_3824; NADH-quinone oxidoreductase subunit I: PFLU_3825; NADH-quinone oxidoreductase subunit J: PFLU_3826; NADH-quinone oxidoreductase subunit K: PFLU_3827; NADH-quinone oxidoreductase subunit L: PFLU_3828; NADH-quinone oxidoreductase subunit M: PFLU_3829; NADH-quinone oxidoreductase subunit N: PFLU_3830; NADH-quinone oxidoreductase subunit C/D: PFLU_3820.

## Other genes on the map
* ndh (PFLU_0783): NADH dehydrogenase II [K03885; EC 1.6.5.9]
* petA (PFLU_0841): Ubiquinol-cytochrome c reductase iron-sulfur subunit (EC [K00411; EC 7.1.1.8]
* petB (PFLU_0842): Cytochrome b [K00412]
* PFLU_0843: Cytochrome c1 [K00413]
* PFLU_0066: Protoheme IX farnesyltransferase (EC (Heme
* PFLU_5136: Protoheme IX farnesyltransferase (EC (Heme
* PFLU_5137: Cytochrome bo(3) ubiquinol oxidase subunit 4 (Cytochrome o ubiquinol oxidase subunit 4) (Oxidase bo(3) subunit 4) (Ubiquinol oxidase polypeptide IV) (Ubiquinol oxidase subunit 4) [K02300]
* PFLU_0061: Cytochrome aa3 subunit 3 (EC (Cytochrome c oxidase polypeptide III) [K02276; EC 7.1.1.9]
* PFLU_0059: Cytochrome c oxidase subunit 1 (EC [K02274; EC 7.1.1.9]
* PFLU_0058: Cytochrome c oxidase subunit 2 (EC [K02275; EC 7.1.1.9]
* PFLU_0060: Cytochrome c oxidase assembly protein CtaG [K02258]
* PFLU_0065: Conserved hypothetical membrane protein [K02259; EC 1.17.99.9]
* PFLU_1892: Cytochrome-c oxidase (EC [K00404; EC 7.1.1.9]
* PFLU_3012: Cytochrome-c oxidase (EC [K00404; EC 7.1.1.9]
* PFLU_4553: Cytochrome-c oxidase (EC [K00404; EC 7.1.1.9]
* PFLU_4558: Cytochrome-c oxidase (EC [K00404; EC 7.1.1.9]
* PFLU_1891: Putative cytochrome

## Compounds on the reference map, across all species
H2O; ATP; NAD+; NADH; Oxygen; ADP; Orthophosphate; Diphosphate; Succinate; FMN; H+; Fumarate; Ubiquinol; Ubiquinone; Cytochrome c; Triphosphate

The pathway described above: Oxidative phosphorylation - Pseudomonas fluorescens SBW25
KEGG pathway pfs00190
Class: Metabolism > Energy metabolism

## Modules complete in this genome
* Cytochrome c oxidase, cbb3-type (M00156)
* NADH:quinone oxidoreductase, prokaryotes (M00144)
* Succinate dehydrogenase, prokaryotes (M00149)
* Cytochrome bc1 complex respiratory unit (M00151)
* Cytochrome c oxidase, prokaryotes (M00155)
* Cytochrome o ubiquinol oxidase (M00417)
* F-type ATPase, prokaryotes and chloroplasts (M00157)
